Organism: Acidihalobacter aeolianus. Proteins placed by automatic annotation (unreviewed entries).

Sub-pathway: (R)-lactate from methylglyoxal
Step 1 of 2: lactoylglutathione lyase (EC 4.4.1.5). Genes: BJI67_12020 (A0A1D8K9S7)
  (R)-S-lactoylglutathione = methylglyoxal + glutathione [RHEA:19069]

Pathway: methylglyoxal degradation (secondary metabolite metabolism) in Acidihalobacter aeolianus.
